Organism: Tepidamorphus gemmatus. Proteins placed by automatic annotation (unreviewed entries).

Sub-pathway: heme A from heme O
Step 1 of 1: heme a synthase (EC 1.17.99.9). Genes: ctaA (EDC22_104226, A0A4R3MCM7)
  Fe(II)-heme o + 2 A + H2O = Fe(II)-heme a + 2 AH2 [RHEA:63388]

Pathway: heme A biosynthesis (porphyrin-containing compound metabolism) in Tepidamorphus gemmatus.
